LOC106298655 targets
Brassica oleracea, PlantRegMap

Product: NAC domain-containing protein 86-like
Method: promoter motif matches that lie in conserved elements or pass the FunTFBS conservation filter

Targets with a functional binding site (FunTFBS) (74):
LOC106330251, LOC106318256, LOC106305484, LOC106316622, LOC106325476, LOC106333655, LOC106331547, LOC106293519, LOC106298325, LOC106293600, LOC106296155, LOC106307542, LOC106324483, LOC106334834, LOC106341082, LOC106329400, LOC106303919, LOC106323810, LOC106328345, LOC106293779, LOC106294730, LOC106334347, LOC106303029, LOC106324197, LOC106299312,
LOC106318430, LOC106325606, LOC106307943, LOC106312134, LOC106318786, LOC106305352, LOC106311758, LOC106325844, LOC106340387, LOC106317839, LOC106310645, LOC106308864, LOC106339337, LOC106300413, LOC106332184, LOC106319046, LOC106296012, LOC106311434, LOC106331334, LOC106320727, LOC106340606, LOC106293673, LOC106311192, LOC106304341, LOC106325534,
LOC106332289, LOC106304679, LOC106341923, LOC106304015, LOC106299149, LOC106296595, LOC106300154, LOC106299955, LOC106338025, LOC106332797, LOC106337512, LOC106324390, LOC106298694, LOC106311518, LOC106339967, LOC106325514, LOC106313946, LOC106338087, LOC106316218, LOC106314063, LOC106334831, LOC106320369, LOC106334964, LOC106315015

Targets with a motif in a conserved element (416):
LOC106300670, TRNAF-GAA, LOC106343618, LOC106316304, LOC106300724, LOC106338482, LOC106322958, LOC106320347, LOC106312604, LOC106306154, LOC106324485, LOC106341861, LOC106341471, LOC106297834, TRNAT-CGU, LOC106314292, LOC106336063, LOC106330877, LOC106293948, LOC106310772, LOC106306582, LOC106313307, LOC106341910, LOC106309526, LOC106299050,
LOC106333747, LOC106332282, LOC106324051, LOC106337485, LOC106326423, LOC106311314, LOC106335167, LOC106301694, LOC106301558, LOC106338465, LOC106336495, LOC106333758, LOC106336153, LOC106307921, LOC106304538, LOC106314572, LOC106293367, LOC106296690, LOC106326237, LOC106329632, LOC106326335, LOC106315263, LOC106332891, LOC106333710, LOC106335279,
LOC106316734, LOC106304199, LOC106337419, LOC106300615, LOC106342383, nad3, LOC106310523, LOC106319421, LOC106293590, LOC106343559, LOC106307501, LOC106293450, LOC106307203, LOC106317231, LOC106309859, LOC106332181, LOC106303372, LOC106292445, LOC106337263, LOC106333165, LOC106331110, LOC106307888, LOC106317992, LOC106317445, LOC106309722,
LOC106318364, LOC106341322, LOC106298123, LOC106330249, LOC106305244, LOC106316491, LOC106329975, LOC106293941, LOC106326034, LOC106305599, LOC106311631, TRNAA-CGC, LOC106297726, LOC106295337, LOC106338197, LOC106306897, LOC106323694, LOC106341405, LOC106304648, LOC106333202, LOC106316934, LOC106334169, LOC106313251, LOC106293211, LOC106338571,
LOC106300740, LOC106300844, LOC106344062, LOC106327080, LOC106344592, LOC106310576, LOC106344891, LOC106335336, LOC106305224, TRNAP-UGG, LOC106303813, TRNAK-CUU, LOC106343987, LOC106325034, LOC106332849, LOC106299870, LOC106324352, LOC106334591, LOC106311498, LOC106292707, LOC106340292, LOC106304314, LOC106316301, LOC106326766, LOC106318934,
LOC106304166, LOC106325309, LOC106302316, LOC106305677, LOC106313809, LOC106315673, LOC106310897, LOC106321136, LOC106340636, LOC106320982, LOC106343416, LOC106300326, LOC106295695, LOC106299040, LOC106334131, LOC106310754, LOC106329298, LOC106306480, LOC106312580, LOC106317342, LOC106309874, LOC106297379, LOC106331258, LOC106293015, LOC106303698,
LOC106294665, LOC106324656, LOC106334620, LOC106312769, LOC106331493, LOC106315009, LOC106301876, LOC106299830, LOC106329516, LOC106333557, LOC106341168, LOC106339538, LOC106312026, LOC106325532, LOC106334215, LOC106325825, LOC106310452, LOC106325292, LOC106313833, LOC106316334, LOC106321165, LOC106343191, LOC106298376, LOC106324486, LOC106328117,
LOC106326965, LOC106337144, LOC106307980, LOC106327163, LOC106322482, LOC106298984, LOC106327575, LOC106332696, LOC106334877, LOC106318684, LOC106333351, LOC106310140, LOC106311218, LOC106320447, LOC106325690, LOC106313771, LOC106299122, LOC106330880, LOC106318823, LOC106343854, TRNAR-UCU, LOC106314109, LOC106342899, LOC106305857, LOC106322694,
LOC106341148, LOC106315788, LOC106300356, LOC106336131, LOC106297584, LOC106299161, LOC106294523, LOC106330131, LOC106323093, LOC106299119, LOC106317597, LOC106335886, LOC106326734, LOC106320545, TRNAC-GCA, LOC106312164, LOC106317356, LOC106327221, LOC106337735, LOC106343094, LOC106309401, LOC106344025, LOC106301778, LOC106308384, LOC106312776,
LOC106325595, LOC106343605, LOC106334225, LOC106333872, LOC106316690, LOC106311089, LOC106334567, LOC106338955, LOC106344355, LOC106311090, LOC106307262, LOC106335341, LOC106322924, LOC106318267, LOC106328253, LOC106333517, LOC106333428, LOC106344753, LOC106340546, LOC106308381, LOC106341622, LOC106301254, LOC106311212, LOC106317940, LOC106336252,
LOC106316628, LOC106294963, LOC106333119, LOC106293994, LOC106329627, LOC106296597, LOC106335304, LOC106313017, LOC106304649, LOC106304616, LOC106303244, LOC106302622, LOC106292674, LOC106342402, LOC106305112, LOC106337221, LOC106315488, LOC106325092, LOC106330928, LOC106309452, LOC106298799, LOC106331416, LOC106331712, LOC106333829, LOC106331895,
LOC106335869, LOC106312759, LOC106315489, LOC106298151, LOC106338946, LOC106293459, LOC106337040, LOC106309156, LOC106303721, LOC106313957, orf123, LOC106340662, LOC106340091, LOC106305306, LOC106316462, LOC106336759, LOC106322832, LOC106309824, LOC106292243, LOC106304905, LOC106295279, LOC106331132, TRNAG-UCC, LOC106293318, LOC106295684,
LOC106316075, LOC106295015, LOC106339540, LOC106326019, LOC106316281, LOC106293217, LOC106342710, LOC106340090, LOC106301178, LOC106334264, LOC106340581, LOC106324721, LOC106315636, LOC106309803, LOC106332823, LOC106329403, LOC106331647, LOC106297114, LOC106333445, LOC106311687, LOC106317189, LOC106310412, LOC106317587, LOC106311382, LOC106344372,
LOC106310735, LOC106322757, LOC106320061, LOC106312910, LOC106320523, LOC106301759, LOC106340891, LOC106303301, LOC106325184, LOC106332833, LOC106337392, LOC106310856, LOC106326402, LOC106340338, LOC106309666, LOC106300832, LOC106325634, LOC106298804, LOC106340516, LOC106308385, LOC106310657, LOC106329456, LOC106293853, LOC106308366, LOC106341040,
LOC106340595, LOC106344041, LOC106316267, LOC106329221, LOC106332246, LOC106295651, LOC106293583, LOC106322442, LOC106306607, LOC106299162, LOC106329673, LOC106344594, LOC106313344, LOC106297237, LOC106340977, LOC106327081, LOC106312443, LOC106304394, LOC106337610, LOC106335455, LOC106307953, LOC106302031, LOC106310658, LOC106295869, LOC106306112,
LOC106315995, LOC106327295, LOC106319484, LOC106324689, LOC106340647, LOC106303302, LOC106303105, LOC106304858, LOC106332210, LOC106310750, LOC106316242, LOC106294977, LOC106295157, LOC106314274, LOC106299943, LOC106302668, LOC106338960, LOC106305040, LOC106331540, LOC106315980, LOC106294837, LOC106338945, LOC106336149, LOC106300625, LOC106332121,
TRNAD-GUC, LOC106294821, LOC106325041, LOC106326424, LOC106293808, LOC106308108, LOC106316709, LOC106341243, LOC106314336, LOC106339073, LOC106308806, LOC106311331, LOC106317283, LOC106305044, LOC106341020, LOC106331349
